TRNA-queuosine biosynthesis in Mariniphaga sediminis

Class: tRNA modification. Proteins placed by automatic annotation (unreviewed entries).

Member: tRNA-guanosine(34) preQ1 transglycosylase (EC 2.4.2.29). Genes: tgt (D1164_08740, A0A399D2L3)
  7-aminomethyl-7-carbaguanine + guanosine(34) in tRNA = 7-aminomethyl-7-carbaguanosine(34) in tRNA + guanine [RHEA:24104]
Member: S-adenosylmethionine:tRNA ribosyltransferase-isomerase (EC 2.4.99.17). Genes: queA (D1164_05805, A0A399D3E7)
  7-aminomethyl-7-carbaguanosine(34) in tRNA + S-adenosyl-L-methionine = epoxyqueuosine(34) in tRNA + adenine + L-methionine + 2 H(+) [RHEA:32155]
Member: epoxyqueuosine reductase (EC 1.17.99.6). Genes: queG (D1164_08870, A0A399D287)
  epoxyqueuosine(34) in tRNA + AH2 = queuosine(34) in tRNA + A + H2O [RHEA:32159]
